Organism: Falsibacillus albus. Proteins placed by automatic annotation (unreviewed entries).

Member: purine-nucleoside phosphorylase (EC 2.4.2.1). Genes: D9X91_21525 (A0A3L7JJL3)
  a purine 2'-deoxy-D-ribonucleoside + phosphate = a purine nucleobase + 2-deoxy-alpha-D-ribose 1-phosphate [RHEA:36431]

Pathway: purine nucleoside salvage (purine metabolism) in Falsibacillus albus.
